DTDP-L-rhamnose biosynthesis in Legionella parisiensis

Class: Carbohydrate biosynthesis. Proteins placed by automatic annotation (unreviewed entries).

Member: dTDP-4-dehydrorhamnose 3,5-epimerase (EC 5.1.3.13). Genes: rmlC (lpari_03749, A0A1E5JL66)
  dTDP-4-dehydro-6-deoxy-alpha-D-glucose = dTDP-4-dehydro-beta-L-rhamnose [RHEA:16969]
Member: dTDP-4-dehydrorhamnose reductase (EC 1.1.1.133). Genes: rmlD_1 (lpari_03360, A0A1E5JM93), rmlD_2 (lpari_03748, A0A1E5JMK1)
  dTDP-beta-L-rhamnose + NADP(+) = dTDP-4-dehydro-beta-L-rhamnose + NADPH + H(+) [RHEA:21796]
